7,8-dihydroneopterin triphosphate biosynthesis in Pseudomonas brassicacearum

Class: Cofactor biosynthesis. Proteins placed by automatic annotation (unreviewed entries).

Sub-pathway: 7,8-dihydroneopterin triphosphate from GTP
Step 1 of 1: GTP cyclohydrolase I (EC 3.5.4.16). Genes: folE (BK660_15860, W8PMX7), folE2 (BK659_21655, A0A423H1U1), folE (BK659_20560, A0A423H362), folE (BK659_06450, A0A423HAY2), folE (BK660_22685, A0A423HY20), folE2 (BK660_09710, A0A423I9E2), folE (BK660_05085, A0A423IHY9)
  GTP + H2O = 7,8-dihydroneopterin 3'-triphosphate + formate + H(+) [RHEA:17473]
